Organism: Corymbia citriodora

Inferred computationally, by protein orthology, from the curated rice pathway; names of forms and residue numbers follow that pathway's proteins.

Steps (the source gives no order; links and order are inferred where one step's product is used by another):

(1) (1->4)-beta-D-xylan [Golgi lumen]->(1->4)-beta-D-xylan (n+1) [Golgi lumen]
Reaction: (1->4)-beta-D-xylan + UDP-Xyl => (1->4)-beta-D-xylan (n+1) + UDP
Location: Golgi lumen
Catalysed by: glycotransferase family GT43, 1,4-beta-D-xylan synthase activity (EC 2.4.2.24)
Where:
  UDP-Xyl = UDP-alpha-D-xylose(2-)
  (1->4)-beta-D-xylan (n+1) = (1->4)-beta-D-xylan
  glycotransferase family GT43 = any of Homologues of Glycosyltranferase family GT43 OsGT43H (LOC_Os04 g01280), gene-BT93_C0305, Homologues of glycosyltransferase family GT43 OsGT43A (LOC_Os05 g03174)
  Homologues of Glycosyltranferase family GT43 OsGT43H (LOC_Os04 g01280) = any of gene-BT93_G1849, gene-BT93_F1785
  Homologues of glycosyltransferase family GT43 OsGT43A (LOC_Os05 g03174) = any of gene-BT93_A0912, gene-BT93_K0475
Leads to: step 2

(2) (1->4)-beta-D-xylan (n+1) [Golgi lumen]->glucuronoxylan [Golgi lumen]
Reaction: (1->4)-beta-D-xylan (n+1) + UDP-GlcA => glucuronoxylan + UDP
Location: Golgi lumen
Catalysed by: gene-BT93_E2843, glucuronoxylan glucuronosyltransferase activity
Where:
  UDP-GlcA = UDP-alpha-D-glucuronate(3-)

Members (6): gene-BT93_A0912, gene-BT93_C0305, gene-BT93_E2843, gene-BT93_F1785, gene-BT93_G1849, gene-BT93_K0475

These steps make up the pathway: Xylan biosynthesis
Plant Reactome R-CCI-5654909; GO: xylan biosynthetic process (GO:0045492)

Part of: Carbohydrate metabolism